Pathway: RNA polymerase - Candidatus Nitrospira neomarina
KEGG pathway nneo03020
Organism: Candidatus Nitrospira neomarina (Prokaryotes > Bacteria > Nitrospirota > Nitrospira)
Projected from a reference pathway through KEGG orthologs, so not all of it need apply to this organism.
Only part of this genome's gene assignments is listed here.
Class: Genetic Information Processing > Transcription

Genes
PQG83_18300: DNA-directed RNA polymerase subunit alpha [K03040; EC 2.7.7.6]
rpoB (PQG83_18125): DNA-directed RNA polymerase subunit beta [K03043; EC 2.7.7.6]
rpoC (PQG83_18130): DNA-directed RNA polymerase subunit beta' [K03046; EC 2.7.7.6]
rpoZ (PQG83_19245): DNA-directed RNA polymerase subunit omega [K03060; EC 2.7.7.6]
